Organism: Tolypocladium paradoxum. Proteins placed by automatic annotation (unreviewed entries).

Sub-pathway: (S)-3-hydroxy-3-methylglutaryl-CoA from 3-isovaleryl-CoA
Step 2 of 3: methylcrotonoyl-CoA carboxylase (EC 6.4.1.4). Genes: TPAR_07242 (A0A2S4KQT2)
  3-methylbut-2-enoyl-CoA + hydrogencarbonate + ATP = 3-methyl-(2E)-glutaconyl-CoA + ADP + phosphate + H(+) [RHEA:13589]

Pathway: L-leucine degradation (amino-acid degradation) in Tolypocladium paradoxum.
